Organism: Medicago truncatula
Source: MapMan bin assignment (PLAZA 5.0)

Subunit beta (1):
Medtr4g008250

Subunit gamma (2):
Medtr3g116480, Medtr4g069920

Subunit delta (3):
Medtr1g111900, Medtr1g111910, Medtr2g101180

Subunit zeta (5):
Medtr0350s0010, Medtr2g028750, Medtr7g009640, Medtr8g017630, Medtr8g018030

MapMan bin: Vesicle trafficking > Golgi-ER retrograde trafficking > Coat protein I (COPI) coatomer machinery > coat protein complex > cargo adaptor F-subcomplex
Identifier: 22.2.1.1.4
Parent bin: Vesicle trafficking > Golgi-ER retrograde trafficking > Coat protein I (COPI) coatomer machinery > coat protein complex
Child terms with annotated genes: Vesicle trafficking > Golgi-ER retrograde trafficking > Coat protein I (COPI) coatomer machinery > coat protein complex > cargo adaptor F-subcomplex > subunit beta (1); Vesicle trafficking > Golgi-ER retrograde trafficking > Coat protein I (COPI) coatomer machinery > coat protein complex > cargo adaptor F-subcomplex > subunit gamma (2); Vesicle trafficking > Golgi-ER retrograde trafficking > Coat protein I (COPI) coatomer machinery > coat protein complex > cargo adaptor F-subcomplex > subunit delta (3); Vesicle trafficking > Golgi-ER retrograde trafficking > Coat protein I (COPI) coatomer machinery > coat protein complex > cargo adaptor F-subcomplex > subunit zeta (5)
